PlantSEED subsystem: Trehalose  metabolism

Organism: Medicago truncatula. PlantSEED functional roles with their genes and reactions; genes were assigned by protein similarity to curated Arabidopsis enzymes.

Hexokinase (EC 2.7.1.1)
  genes: Medtr5g009000.1, Medtr6g088795.1, Medtr8g014530.1, Medtr8g102460.1
  ATP + beta-D-Glucose <=> ADP + H+ + beta-D-Glucose 6-phosphate
  ATP + MANNOSE <=> ADP + H+ + D-mannose-6-phosphate
  ATP + alpha-D-Galactose <=> ADP + H+ + D-Galactose 1-phosphate
  ATP + alpha-D-Glucose <=> ADP + H+ + alpha-D-Glucose 6-phosphate
  ATP + beta-D-Fructose <=> ADP + H+ + beta-D-Fructose 6-phosphate
Alpha,alpha-trehalose-phosphate synthase [UDP-forming] (EC 2.4.1.15)
  genes: Medtr3g078210.1, Medtr4g129270.1, Medtr1g109620.1, Medtr4g080160.1, Medtr1g032730.1, Medtr8g105740.1, Medtr8g063790.2, Medtr0034s0170.1, Medtr8g087910.1, Medtr2g073260.1, Medtr8g087930.1
  UDP-glucose + alpha-D-Glucose 6-phosphate <=> UDP + H+ + Trehalose 6-phosphate
Trehalose-6-phosphate phosphatase (EC 3.1.3.12)
  genes: Medtr3g078210.1, Medtr4g129270.1, Medtr1g109620.1, Medtr4g080160.1, Medtr1g032730.1, Medtr8g105740.1, Medtr8g063790.2, Medtr4g101600.1, Medtr5g063080.1, Medtr3g074180.1, Medtr8g090330.3, Medtr4g036090.1, Medtr3g008500.1, Medtr8g027765.1, Medtr3g091010.1
  H2O + Trehalose 6-phosphate <=> Phosphate + TRHL
Trehalase (EC 3.2.1.28)
  genes: Medtr8g099985.4
  H2O + TRHL <=> 2 beta-D-Glucose

Class: Carbohydrates

MetaCyc pathways covered: trehalose degradation II (cytosolic); trehalose biosynthesis I